Hypericibacter-adhaerens (paromita98/RECONSTRUCTION-OF-GENOME-SCALE-METABOLIC-MODEL): 1,2,4,5-tetrachlorobenzene degradation
Organism: Hypericibacter adhaerens
4 reactions.

- H+ + O2 + NADH + Trichlorobenzene A → NAD + 3,4,6-Trichloro-cis-1,2-dihydroxycyclohexa-3,5-diene in the cytosol. rxn04646 (EC 1.14.12.26), no gene assigned.
- H+ + O2 + NADH + Chlorobenzene → NAD + 3-Chloro-cis-1,2-dihydroxycyclohexa-3,5-diene in the cytosol. rxn04671 (EC 1.14.12.26), no gene assigned.
- H+ + O2 + NADH + 1,3-Dichlorobenzene → NAD + (1R,2S)-3,5-dichlorocyclohexa-3,5-diene-1,2-diol in the cytosol. RXN-9853 (EC 1.14.12.26), no gene assigned.
- H+ + O2 + NADH + o-Dichlorobenzene → NAD + (1R,2S)-3,4-dichlorocyclohexa-3,5-diene-1,2-diol in the cytosol. RXN-9878 (EC 1.14.12.26), no gene assigned.